Organism: Capsella grandiflora
Source: CgrandifloraCyc enzyme list, placed on PMN pathways by enzyme name (computationally predicted pathway/genome database)

Reactions in order:
1. an acetoacetyl-[acp] + NADPH + H+ => a (3R)-3-hydroxybutanoyl-[acp] + NADP+ (EC 1.1.1.100)
   no enzyme is linked to this step in the database
2. a (3R)-3-hydroxybutanoyl-[acp] => H2O + a (2E)-but-2-enoyl-[acp] (EC 4.2.1.59)
   no enzyme is linked to this step in the database
3. a (2E)-but-2-enoyl-[acp] + NADPH + H+ => a butanoyl-[acp] + NADP+ (EC 1.3.1.39, 1.3.1.10)
   no enzyme is linked to this step in the database
4. a butanoyl-[acp] + a malonyl-[acp] + H+ => a 3-oxohexanoyl-[acp] + CO2 + a soluble [acyl-carrier protein] (EC 2.3.1.179, 2.3.1.41)
   no enzyme is linked to this step in the database
5. a 3-oxohexanoyl-[acp] + NADPH + H+ => a (3R)-3-hydroxyhexanoyl-[acp] + NADP+ (EC 1.1.1.100)
   no enzyme is linked to this step in the database
6. a (3R)-3-hydroxyhexanoyl-[acp] => a (2E)-hex-2-enoyl-[acp] + H2O (EC 4.2.1.59)
   no enzyme is linked to this step in the database
7. a (2E)-hex-2-enoyl-[acp] + NADPH + H+ => a hexanoyl-[acp] + NADP+ (EC 1.3.1.39, 1.3.1.10)
   no enzyme is linked to this step in the database
8. a hexanoyl-[acp] + a malonyl-[acp] + H+ => a 3-oxooctanoyl-[acp] + CO2 + a soluble [acyl-carrier protein] (EC 2.3.1.179, 2.3.1.41)
   no enzyme is linked to this step in the database
9. a 3-oxooctanoyl-[acp] + NADPH + H+ => a (3R)-3-hydroxyoctanoyl-[acp] + NADP+ (EC 1.1.1.100)
   no enzyme is linked to this step in the database
10. a (3R)-3-hydroxyoctanoyl-[acp] => a (2E)-oct-2-enoyl-[acp] + H2O (EC 4.2.1.59)
   no enzyme is linked to this step in the database
11. a (2E)-oct-2-enoyl-[acp] + NADPH + H+ => an octanoyl-[acp] + NADP+ (EC 1.3.1.39, 1.3.1.10)
   no enzyme is linked to this step in the database
12. an octanoyl-[acp] + a malonyl-[acp] + H+ => a 3-oxodecanoyl-[acp] + CO2 + a soluble [acyl-carrier protein] (EC 2.3.1.179, 2.3.1.41)
   no enzyme is linked to this step in the database
13. a 3-oxodecanoyl-[acp] + NADPH + H+ => a (3R)-3-hydroxydecanoyl-[acp] + NADP+ (EC 1.1.1.100)
   no enzyme is linked to this step in the database
14. a (3R)-3-hydroxydecanoyl-[acp] => a (2E)-dec-2-enoyl-[acp] + H2O (EC 4.2.1.59)
   no enzyme is linked to this step in the database
15. a (2E)-dec-2-enoyl-[acp] + NADPH + H+ => a decanoyl-[acp] + NADP+ (EC 1.3.1.104, 1.3.1.10, 1.3.1.39)
   no enzyme is linked to this step in the database
16. a decanoyl-[acp] + a malonyl-[acp] + H+ => a 3-oxododecanoyl-[acp] + CO2 + a soluble [acyl-carrier protein] (EC 2.3.1.179, 2.3.1.41)
   no enzyme is linked to this step in the database
17. a 3-oxododecanoyl-[acp] + NADPH + H+ => a (3R)-3-hydroxydodecanoyl-[acp] + NADP+ (EC 1.1.1.100)
   no enzyme is linked to this step in the database
18. a (3R)-3-hydroxydodecanoyl-[acp] => a (2E)-dodec-2-enoyl-[acp] + H2O (EC 4.2.1.59)
   no enzyme is linked to this step in the database
19. a (2E)-dodec-2-enoyl-[acp] + NADPH + H+ => a dodecanoyl-[acp] + NADP+ (EC 1.3.1.104, 1.3.1.10, 1.3.1.39)
   no enzyme is linked to this step in the database
20. a dodecanoyl-[acp] + a malonyl-[acp] + H+ => a 3-oxotetradecanoyl-[acp] + CO2 + a soluble [acyl-carrier protein] (EC 2.3.1.41, 2.3.1.179)
   no enzyme is linked to this step in the database
21. a 3-oxotetradecanoyl-[acp] + NADPH + H+ => a (3R)-3-hydroxytetradecanoyl-[acp] + NADP+ (EC 1.1.1.100)
   no enzyme is linked to this step in the database
22. a (3R)-3-hydroxytetradecanoyl-[acp] => a (2E)-tetradec-2-enoyl-[acp] + H2O (EC 4.2.1.59)
   no enzyme is linked to this step in the database
23. a (2E)-tetradec-2-enoyl-[acp] + NADPH + H+ => a myristoyl-[acp] + NADP+ (EC 1.3.1.104, 1.3.1.10, 1.3.1.39)
   no enzyme is linked to this step in the database
24. a myristoyl-[acp] + a malonyl-[acp] + H+ => a 3-oxohexadecanoyl-[acp] + CO2 + a soluble [acyl-carrier protein] (EC 2.3.1.179, 2.3.1.41)
   no enzyme is linked to this step in the database
25. a 3-oxohexadecanoyl-[acp] + NADPH + H+ => a (3R)-3-hydroxyhexadecanoyl-[acp] + NADP+ (EC 1.1.1.100)
   no enzyme is linked to this step in the database
26. a (3R)-3-hydroxyhexadecanoyl-[acp] => H2O + a (2E)-hexadec-2-enoyl-[acp] (EC 4.2.1.59)
   no enzyme is linked to this step in the database
27. a (2E)-hexadec-2-enoyl-[acp] + NADPH + H+ => a palmitoyl-[acp] + NADP+ (EC 1.3.1.104, 1.3.1.10, 1.3.1.39)
   no enzyme is linked to this step in the database
28. a palmitoyl-[acp] + H2O => palmitate + a soluble [acyl-carrier protein] + H+ (EC 3.1.2.14)
   enzyme: palmitoyl-[acyl-carrier-protein] hydrolase, encoded by Cagra.20277s0001, Cagra.20592s0002
29. palmitate + coenzyme A + ATP => palmitoyl-CoA + diphosphate + AMP (EC 6.2.1.3)
   enzyme: palmitate-CoA ligase, encoded by Cagra.2387s0005, Cagra.3839s0008, Cagra.6400s0007, Cagra.4399s0013, Cagra.1255s0002, Cagra.1226s0047, Cagra.0096s0073, Cagra.3641s0025, Cagra.1772s0017

Genes (11): Cagra.20277s0001, Cagra.20592s0002, Cagra.2387s0005, Cagra.3839s0008, Cagra.6400s0007, Cagra.4399s0013, Cagra.1255s0002, Cagra.1226s0047, Cagra.0096s0073, Cagra.3641s0025, Cagra.1772s0017

This is the pathway palmitate biosynthesis III

Identifier: PWY-8279
Pathway class: Palmitate Biosynthesis
Linked pathways: an acetoacetyl-[acp] -> fatty acid biosynthesis initiation I
Evidence in the reference record: computational
